Glycolysis in Faunimonas pinastri

Class: Carbohydrate degradation. Proteins placed by automatic annotation (unreviewed entries).

Sub-pathway: D-glyceraldehyde 3-phosphate and glycerone phosphate from D-glucose
Step 2 of 4: glucose-6-phosphate isomerase (EC 5.3.1.9). Genes: pgi (SAMN05216548_11261, A0A1H9LXX0)
  alpha-D-glucose 6-phosphate = beta-D-fructose 6-phosphate [RHEA:11816]
Step 4 of 4: fructose-bisphosphate aldolase (EC 4.1.2.13). Genes: SAMN05216548_11756 (A0A1H9NUS6)
  beta-D-fructose 1,6-bisphosphate = D-glyceraldehyde 3-phosphate + dihydroxyacetone phosphate [RHEA:14729]

Sub-pathway: D-glyceraldehyde 3-phosphate from glycerone phosphate
Step 1 of 1: triose-phosphate isomerase (EC 5.3.1.1). Genes: tpiA (SAMN05216548_11542, A0A1H9N8N4)
  D-glyceraldehyde 3-phosphate = dihydroxyacetone phosphate [RHEA:18585]

Sub-pathway: pyruvate from D-glyceraldehyde 3-phosphate
Step 2 of 5: phosphoglycerate kinase (EC 2.7.2.3). Genes: pgk (SAMN05216548_10133, A0A1H8Z4K6)
  (2R)-3-phosphoglycerate + ATP = (2R)-3-phospho-glyceroyl phosphate + ADP [RHEA:14801]
Step 3 of 5: phosphoglycerate mutase (2,3-diphosphoglycerate-dependent) (EC 5.4.2.11); phosphoglycerate mutase (2,3-diphosphoglycerate-independent) (EC 5.4.2.12). Genes: gpmA (SAMN05216548_105114, A0A1H9GQ42)
  (2R)-2-phosphoglycerate = (2R)-3-phosphoglycerate [RHEA:15901]
Step 4 of 5: phosphopyruvate hydratase (EC 4.2.1.11). Genes: eno (SAMN05216548_11536, A0A1H9N931)
  (2R)-2-phosphoglycerate = phosphoenolpyruvate + H2O [RHEA:10164]
Step 5 of 5: pyruvate kinase (EC 2.7.1.40). Genes: SAMN05216548_10111 (A0A1H8Z228)
  pyruvate + ATP = phosphoenolpyruvate + ADP + H(+) [RHEA:18157]
